Organism: Natronomonas moolapensis 8.8.11. Proteins placed by automatic annotation (unreviewed entries).

Sub-pathway: GMP from XMP (L-Gln route)
Step 1 of 1: GMP synthase (glutamine-hydrolyzing) (EC 6.3.5.2). Genes: guaAb (Nmlp_3482, M1XLF2), guaAa1 (Nmlp_1232, M1XNE4)
  XMP + L-glutamine + ATP + H2O = GMP + L-glutamate + AMP + diphosphate + 2 H(+) [RHEA:11680]

Pathway: GMP biosynthesis (purine metabolism) in Natronomonas moolapensis 8.8.11.
